Organism: Phialocephala subalpina. Proteins placed by automatic annotation (unreviewed entries).

Sub-pathway: phosphatidylglycerol from CDP-diacylglycerol
Step 1 of 2: CDP-diacylglycerol--glycerol-3-phosphate 1-phosphatidyltransferase (EC 2.7.8.5). Genes: PAC_09967 (A0A1L7X4X6)
  a CDP-1,2-diacyl-sn-glycerol + sn-glycerol 3-phosphate = a 1,2-diacyl-sn-glycero-3-phospho-(1'-sn-glycero-3'-phosphate) + CMP + H(+) [RHEA:12593]

Pathway: phosphatidylglycerol biosynthesis (phospholipid metabolism) in Phialocephala subalpina.
